# Nitrogen metabolism - Zhongshania aliphaticivorans
KEGG pathway zal00910
Organism: Zhongshania aliphaticivorans (Prokaryotes > Bacteria > other Gammaproteobacteria > Zhongshania)
Projected from a reference pathway through KEGG orthologs, so not all of it need apply to this organism.
Only part of this genome's gene assignments is listed here.
Class: Metabolism > Energy metabolism

## Assimilatory nitrate reduction, nitrate => ammonia (module M00531, partly present)
1. Nitrate => Nitrite. Nitrite + H2O + 2 Oxidized ferredoxin <=> Nitrate + 2 Reduced ferredoxin (R00791, EC 1.7.7.2). Catalysed by ferredoxin-nitrate reductase: AZF00_05160.
2. Nitrite => Ammonia. Ammonia + 3 NAD+ + 2 H2O <=> Nitrite + 3 NADH + 3 H+ (R00787, EC 1.7.1.15). Catalysed by nitrite reductase (NADH) large subunit: AZF00_15145; nitrite reductase (NADH) small subunit: AZF00_15150.

## Further reactions
Ammonia => L-Glutamine. ATP + L-Glutamate + Ammonia <=> ADP + Orthophosphate + L-Glutamine (R00253, EC 6.3.1.2). Catalysed by glutamine synthetase: glnA (AZF00_01590), AZF00_12090.
L-Glutamate <=> Ammonia. L-Glutamate + NAD+ + H2O <=> 2-Oxoglutarate + Ammonia + NADH + H+ (R00243, EC 1.4.1.2). Catalysed by glutamate dehydrogenase: AZF00_12980.
L-Glutamate <=> Ammonia. L-Glutamate + NADP+ + H2O <=> 2-Oxoglutarate + Ammonia + NADPH + H+ (R00248, EC 1.4.1.13, 1.4.1.4). Catalysed by glutamate dehydrogenase (NADP+): AZF00_12885; glutamate synthase (NADPH) large chain: gltB (AZF00_04310); glutamate synthase (NADPH) small chain: AZF00_04315.
L-Glutamine => L-Glutamate. 2 L-Glutamate + NADP+ <=> L-Glutamine + 2-Oxoglutarate + NADPH + H+ (R00114, EC 1.4.1.13). Catalysed by glutamate synthase (NADPH) large chain: gltB; glutamate synthase (NADPH) small chain: AZF00_04315.
CO2 => HCO3-. HCO3- + H+ <=> CO2 + H2O (R10092, EC 4.2.1.1). Catalysed by carbonic anhydrase: AZF00_14360; carbonic anhydrase: AZF00_07340.
HCO3- + Cyanate => Carbamate. Cyanate + H+ + HCO3- <=> CO2 + Carbamate (R03546, EC 4.2.1.104). Catalysed by cyanate lyase: AZF00_15265.
2-Nitropropane => Nitrite. Ethylnitronate + Oxygen + Reduced FMN <=> Acetaldehyde + Nitrite + FMN + H2O (R00025, EC 1.13.12.16). Catalysed by nitronate monooxygenase: AZF00_04020, AZF00_05815, AZF00_06155.

## Other genes on the map
AZF00_15140: MFS transporter [K02575]
AZF00_10130: nitrate ABC transporter substrate-binding protein [K15576]
AZF00_10135: nitrate ABC transporter permease [K15577]
AZF00_10140: bacitracin ABC transporter ATP-binding protein [K15578; EC 7.3.2.4]
